# Virion - Rotavirus - Geospiza fortis (medium ground-finch)
KEGG pathway gfr03271
Organism: Geospiza fortis (medium ground-finch) (Eukaryotes > Animals > Birds > Passeriformes)
Projected from a reference pathway through KEGG orthologs, so not all of it need apply to this organism.
Class: Genetic Information Processing > Information processing in viruses

## Genes
- ITGA2 (102038455): integrin subunit alpha 2 [K06481]
- ITGB1 (102039987): integrin subunit beta 1 [K05719]
